16bestgem Pylaiella littoralis: reductive glycine pathway of autotrophic CO2 fixation
Organism: Pylaiella littoralis
5 reactions and 13 genes.

1. Acetate:CoA ligase (AMP-forming)
   CoA + acetate + ATP <-> acetyl-CoA + diphosphate + AMP  (cytosol)
   Genes: (P_littoralis_Contig407_21_4) or (P_littoralis_Contig75_113_1) or (P_littoralis_Contig221_72_1) or (P_littoralis_Contig54_175_1)

2. Formate:tetrahydrofolate ligase (ADP-forming)
   a tetrahydrofolate + ATP + formate -> an N10-formyltetrahydrofolate + ADP + phosphate  (cytosol)
   Genes: (P_littoralis_Contig304_7_2) or (P_littoralis_Contig62_49_1) or (P_littoralis_Contig57_160_17) or (P_littoralis_Contig293_5_1)

3. 5,10-Methenyltetrahydrofolate 5-hydrolase(decyclizing)
   a 5,10-methenyltetrahydrofolate + H2O <-> an N10-formyltetrahydrofolate + H+  (cytosol)
   Genes: (P_littoralis_Contig62_49_1) or (P_littoralis_Contig304_7_2) or (P_littoralis_Contig293_5_1) or (P_littoralis_Contig57_160_17)

4. glycine synthase
   glycine + a tetrahydrofolate + NAD+ <-> a 5,10-methylenetetrahydrofolate + ammonium + CO2 + NADH  (cytosol)
   Genes: (P_littoralis_Contig237_48_1) or (P_littoralis_Contig237_51_1) or (P_littoralis_Contig258_58_1) or (P_littoralis_Contig365_4_1)

5. 5,10-methylenetetrahydrofolate:NADP+ oxidoreductase
   a 5,10-methylenetetrahydrofolate + NADP+ <-> a 5,10-methenyltetrahydrofolate + NADPH  (cytosol)
   Genes: (P_littoralis_Contig304_7_2) or (P_littoralis_Contig62_49_1) or (P_littoralis_Contig57_160_17) or (P_littoralis_Contig293_5_1) or (P_littoralis_Contig390_22_2)